L-histidine degradation into L-glutamate in Vreelandella sedimenti

Class: Amino-acid degradation. Proteins placed by automatic annotation (unreviewed entries).

Sub-pathway: N-formimidoyl-L-glutamate from L-histidine
Step 1 of 3: histidine ammonia-lyase (EC 4.3.1.3). Genes: hutH (HZU72_03840, A0A7Z0SM18)
  L-histidine = trans-urocanate + NH4(+) [RHEA:21232]
Step 2 of 3: urocanate hydratase (EC 4.2.1.49). Genes: hutU (HZU72_03865, A0A7Z0N5A4)
  4-imidazolone-5-propanoate = trans-urocanate + H2O [RHEA:13101]
Step 3 of 3: imidazolonepropionase (EC 3.5.2.7). Genes: hutI (HZU72_03885, A0A7Z0N4N3)
  4-imidazolone-5-propanoate + H2O = N-formimidoyl-L-glutamate [RHEA:23660]
